DTTP biosynthesis in Avrilella dinanensis

Class: Pyrimidine metabolism. Proteins placed by automatic annotation (unreviewed entries).

Member: thymidylate synthase (EC 2.1.1.45). Genes: thyA (CDL10_04980, A0A2M9R523)
  dUMP + (6R)-5,10-methylene-5,6,7,8-tetrahydrofolate = 7,8-dihydrofolate + dTMP [RHEA:12104]
